A KEGG organism pathway
Organism: Erwinia sp. E602 (Prokaryotes > Bacteria > Enterobacteria > Erwinia)
Projected from a reference pathway through KEGG orthologs, so not all of it need apply to this organism.

Interactions and regulation (reference wiring, genes placed by orthology):
  qseC activates GKQ23_23410 [qseB], kdpE and glrR by phosphorylation.
  glrR indirectly represses expression of GKQ23_05430 [fusK] and GKQ23_05425 [fusR].
  GKQ23_23410 [qseB] induces expression of flhD and flhC.
  GKQ23_23410 [qseB] represses expression of GKQ23_05430 [fusK] and GKQ23_05425 [fusR].
  GKQ23_06890 [glrK] activates glrR by phosphorylation.
  luxS is linked to R-THMF (relation type not given).
  GKQ23_05430 [fusK] activates GKQ23_05425 [fusR] by phosphorylation.
  GKQ23_21690 [expI] is linked to GKQ23_21685 [expR] via N-(3-Oxohexanoyl)-L-homoserine lactone/N-(3-Oxooctanoyl)homoserine lactone.
  GKQ23_21685 [expR] induces expression of GKQ23_21690 [expI] and GKQ23_21685 [expR].
  GKQ23_21685 [expR] represses expression of GKQ23_21685 [expR] and rcsA.
  GKQ23_12750 [rpfF] is linked to pdeR via cis-2-Dodecenoic acid.
  crp induces expression of zur.

Genes:
  luxS (GKQ23_06205): (GenBank) S-ribosylhomocysteine lyase [K07173; EC 4.4.1.21]
  hfq (GKQ23_21145): (GenBank) RNA chaperone Hfq [K03666]
  GKQ23_12860: anthranilate synthase component 1 [K01657; EC 4.1.3.27]
  GKQ23_12865: anthranilate synthase component II [K01658; EC 4.1.3.27]
  GKQ23_15905: autoinducer synthase [K13061; EC 2.3.1.184]
  GKQ23_06280: 3-deoxy-7-phosphoheptulonate synthase [K01626; EC 2.5.1.54]
  GKQ23_11130: 3-deoxy-7-phosphoheptulonate synthase [K01626; EC 2.5.1.54]
  aroG (GKQ23_17190): (GenBank) 3-deoxy-7-phosphoheptulonate synthase AroG [K01626; EC 2.5.1.54]
  qseC (GKQ23_23415): (GenBank) two-component system sensor histidine kinase QseC [K07645; EC 2.7.13.3]
  GKQ23_23410: response regulator [K07666]
  GKQ23_06890: two-component sensor histidine kinase [K07711; EC 2.7.13.3]
  glrR (GKQ23_06900): (GenBank) two-component system response regulator GlrR [K07715]
  flhD (GKQ23_14355): (GenBank) flagellar transcriptional regulator FlhD [K02403]
  flhC (GKQ23_14350): (GenBank) flagellar transcriptional regulator FlhC [K02402]
  kdpE (GKQ23_17405): (GenBank) two-component system response regulator KdpE [K07667]
  GKQ23_05430: MASE1 sensor histidine kinase [K20263; EC 2.7.13.3]
  GKQ23_05425: response regulator [K20264]
  sdiA (GKQ23_15910): (GenBank) transcriptional regulator SdiA [K07782]
  GKQ23_18260: signal peptide prediction [K02055]
  GKQ23_02605: high-affinity branched-chain amino acid ABC transporter substrate-binding protein [K01999]
  livH (GKQ23_02610): (GenBank) high-affinity branched-chain amino acid ABC transporter permease LivH [K01997]
  livM (GKQ23_02615): (GenBank) high-affinity branched-chain amino acid ABC transporter permease LivM [K01998]
  livG (GKQ23_02620): (GenBank) high-affinity branched-chain amino acid ABC transporter ATP-binding protein LivG [K01995]
  livF (GKQ23_02625): (GenBank) high-affinity branched-chain amino acid ABC transporter ATP-binding protein LivF [K01996]
  GKQ23_21690: hypothetical protein [K22956; EC 2.3.1.184]
  GKQ23_21685: LuxR family transcriptional regulator [K19734]
  rcsA (GKQ23_11565): (GenBank) transcriptional regulator RcsA [K07781]
  rcsA (GKQ23_15230): (GenBank) transcriptional regulator RcsA [K07781]
  GKQ23_12750: enoyl-CoA hydratase [K13816]
  pdeR (GKQ23_12745): (GenBank) cyclic di-GMP phosphodiesterase [K14051; EC 3.1.4.52]
  fadD (GKQ23_13505): (GenBank) long-chain-fatty-acid--CoA ligase FadD [K01897; EC 6.2.1.3]
  crp (GKQ23_02930): (GenBank) cAMP-activated global transcriptional regulator CRP [K10914]
  zur (GKQ23_21935): (GenBank) zinc uptake transcriptional repressor Zur [K09823]
  ribA (GKQ23_12790): (GenBank) GTP cyclohydrolase II [K01497; EC 3.5.4.25]
  ribD (GKQ23_18710): (GenBank) bifunctional diaminohydroxyphosphoribosylaminopyrimidine deaminase/5-amino-6-(5-phosphoribosylamino)uracil reductase RibD [K11752; EC 3.5.4.26, 1.1.1.193]
  GKQ23_00515: EamA-like transporter family protein [K09936]
  GKQ23_18310: EamA-like transporter family protein [K09936]
  GKQ23_18315: EamA-like transporter family protein [K09936]
  GKQ23_05510: efflux transporter outer membrane subunit [K18139]
  GKQ23_05530: efflux transporter outer membrane subunit [K18139]
  GKQ23_15595: efflux transporter outer membrane subunit [K18139]
  GKQ23_12625: oligopeptide ABC transporter substrate-binding protein OppA [K15580]
  oppA (GKQ23_13290): (GenBank) oligopeptide ABC transporter substrate-binding protein OppA [K15580]
  GKQ23_13295: oligopeptide ABC transporter substrate-binding protein OppA [K15580]
  oppB (GKQ23_13285): (GenBank) oligopeptide ABC transporter permease OppB [K15581]
  oppC (GKQ23_13280): (GenBank) oligopeptide ABC transporter permease OppC [K15582]
  oppD (GKQ23_13275): (GenBank) oligopeptide ABC transporter ATP-binding protein OppD [K15583]
  oppF (GKQ23_13270): (GenBank) murein tripeptide/oligopeptide ABC transporter ATP binding protein OppF [K10823]
  GKQ23_00665: ABC transporter substrate-binding protein [K02035]
  GKQ23_00720: TIGR04028 family ABC transporter substrate-binding protein [K02035]
  GKQ23_01005: ABC transporter substrate-binding protein [K02035]
  GKQ23_09430: ABC transporter substrate-binding protein [K02035]
  GKQ23_09790: ABC transporter substrate-binding protein [K02035]
  GKQ23_14405: ABC transporter substrate-binding protein [K02035]
  GKQ23_16915: ABC transporter substrate-binding protein [K02035]
  GKQ23_17855: twin-arginine translocation signal domain-containing protein [K02035]
  GKQ23_18910: ABC transporter substrate-binding protein [K02035]
  GKQ23_00670: ABC transporter permease subunit [K02033]
  GKQ23_00725: ABC transporter permease subunit [K02033]
  GKQ23_01010: ABC transporter permease subunit [K02033]
  GKQ23_09435: ABC transporter permease subunit [K02033]
  GKQ23_09795: ABC transporter permease subunit [K02033]
  GKQ23_14410: ABC transporter permease subunit [K02033]
  GKQ23_16920: ABC transporter permease subunit [K02033]
  GKQ23_17850: ABC transporter permease subunit [K02033]
  GKQ23_18915: ABC transporter permease subunit [K02033]
  GKQ23_00730: ABC transporter permease subunit [K02034]
  GKQ23_01015: ABC transporter permease subunit [K02034]
  GKQ23_09440: ABC transporter permease subunit [K02034]
  GKQ23_09800: ABC transporter permease subunit [K02034]
  GKQ23_14415: ABC transporter permease subunit [K02034]
  GKQ23_16925: ABC transporter permease subunit [K02031]
  GKQ23_17845: ABC transporter permease subunit [K02034]
  GKQ23_18920: ABC transporter permease subunit [K02034]
  GKQ23_00680: dipeptide ABC transporter ATP-binding protein [K02031]
  GKQ23_00735: dipeptide ABC transporter ATP-binding protein [K02031]
  GKQ23_01025: dipeptide ABC transporter ATP-binding protein [K02031]
  GKQ23_09445: dipeptide ABC transporter ATP-binding protein [K02031]
  GKQ23_09805: ATP-binding cassette domain-containing protein [K02031]
  GKQ23_14420: dipeptide ABC transporter ATP-binding protein [K02031]
  GKQ23_17840: nickel ABC transporter ATP-binding protein NikE [K02031]
  GKQ23_18925: ATP-binding cassette domain-containing protein [K02031]
  GKQ23_16930: ATP-binding cassette domain-containing protein [K02032]
  GKQ23_18930: ATP-binding cassette domain-containing protein [K02032]
  GKQ23_21435: tagatose-bisphosphate aldolase [K01635; EC 4.1.2.40]
  yidC (GKQ23_23680): (GenBank) membrane protein insertase YidC [K03217]
  secE (GKQ23_22200): (GenBank) preprotein translocase subunit SecE [K03073]
  secG (GKQ23_03835): (GenBank) preprotein translocase subunit SecG [K03075]
  secY (GKQ23_03185): (GenBank) preprotein translocase subunit SecY [K03076]
  yajC (GKQ23_18735): (GenBank) preprotein translocase subunit YajC [K03210]
  secA (GKQ23_19945): (GenBank) preprotein translocase subunit SecA [K03070; EC 7.4.2.8]
  ftsY (GKQ23_02565): (GenBank) signal recognition particle-docking protein FtsY [K03110]
  secB (GKQ23_22965): (GenBank) protein-export chaperone SecB [K03071]
  GKQ23_06220: signal recognition particle protein [K03106; EC 3.6.5.4]

Name of this pathway: Quorum sensing - Erwinia sp. E602
KEGG pathway erwe02024
Class: Cellular Processes > Cellular community - prokaryotes
